C5-Branched dibasic acid metabolism - Methylotuvimicrobium buryatense
KEGG pathway mbur00660
Organism: Methylotuvimicrobium buryatense (Prokaryotes > Bacteria > other Gammaproteobacteria > Methylotuvimicrobium)
Genes are placed on KEGG's reference pathway by orthology. The organism may not use every step.
Class: Metabolism > Carbohydrate metabolism

Isoleucine biosynthesis, pyruvate => 2-oxobutanoate (module M00535, complete in this genome)
Step 1: Pyruvate => (R)-2-Methylmalate. Acetyl-CoA + Pyruvate + H2O <=> (R)-2-Methylmalate + CoA (R07399, EC 2.3.3.21). Catalysed by (R)-citramalate synthase: EQU24_12075.
Step 2: (R)-2-Methylmalate <=> 2-Methylmaleate. (R)-2-Methylmalate <=> 2-Methylmaleate + H2O (R03896, EC 4.2.1.35). Catalysed by 3-isopropylmalate/(R)-2-methylmalate dehydratase large subunit: leuC (EQU24_18775); 3-isopropylmalate/(R)-2-methylmalate dehydratase small subunit: leuD (EQU24_18770).
Step 3: 2-Methylmaleate <=> D-erythro-3-Methylmalate. 2-Methylmaleate + H2O <=> D-erythro-3-Methylmalate (R03898, EC 4.2.1.35). Catalysed by 3-isopropylmalate/(R)-2-methylmalate dehydratase large subunit: leuC; 3-isopropylmalate/(R)-2-methylmalate dehydratase small subunit: leuD.
Step 4: D-erythro-3-Methylmalate <=> 2-Oxobutanoate. 2-Oxobutanoate + CO2 + NADH + H+ <=> D-erythro-3-Methylmalate + NAD+ (R00994, EC 1.1.1.85). Catalysed by 3-isopropylmalate dehydrogenase: leuB (EQU24_12080).

Further reactions
* Pyruvate => (S)-2-Acetolactate. (S)-2-Acetolactate + CO2 <=> 2 Pyruvate (R00226, EC 2.2.1.6). Catalysed by acetolactate synthase I/II/III large subunit: EQU24_04060; acetolactate synthase I/III small subunit: ilvN (EQU24_04065).
* Propanoyl-CoA + Glyoxylate <=> L-erythro-3-Methylmalyl-CoA (R00934, EC 4.1.3.24). Catalysed by malyl-CoA/(S)-citramalyl-CoA lyase: EQU24_04630.
* Itaconate <=> Itaconyl-CoA. ATP + Itaconate + CoA <=> ADP + Orthophosphate + Itaconyl-CoA (R02404, EC 6.2.1.5). Catalysed by succinyl-CoA synthetase alpha subunit: sucD (EQU24_04220); succinyl-CoA synthetase beta subunit: EQU24_04215.
* (3S)-Citramalyl-CoA <=> Pyruvate. (3S)-Citramalyl-CoA <=> Acetyl-CoA + Pyruvate (R00237, EC 4.1.3.25). Catalysed by malyl-CoA/(S)-citramalyl-CoA lyase: EQU24_04630.

Modules complete in this genome
* Isoleucine biosynthesis, pyruvate => 2-oxobutanoate (M00535)
